MapMan bin: Protein biosynthesis > organelle machinery > mitochondrial ribosome biogenesis > large ribosomal subunit proteome > component uL3m
Species: Marchantia polymorpha
Database: MapMan bin assignment (MapMan store resource 538)
Identifier: 17.6.1.2.3
Parent bin: Protein biosynthesis > organelle machinery > mitochondrial ribosome biogenesis > large ribosomal subunit proteome

Genes assigned to this bin (1):
- mapoly0162s0018
